Phytohormone action > brassinosteroid > conjugation and degradation > brassinosteroid hydroxylase (CYP72C)
Brassica napus, MapMan bin assignment (PLAZA 5.0)

Identifier: 11.3.3.3
Parent bin: Phytohormone action > brassinosteroid > conjugation and degradation

Genes assigned to this bin (6):
C08p17680, C08p44120, A09p60640, A08p31180, C05p15420, A06p12960
